# Sulfur metabolism - Haematobacter massiliensis
KEGG pathway hml00920
Organism: Haematobacter massiliensis (Prokaryotes > Bacteria > Alphaproteobacteria > Haematobacter)
Genes are placed on KEGG's reference pathway by orthology. The organism may not use every step.
Class: Metabolism > Energy metabolism

## Cysteine biosynthesis, serine => cysteine (module M00021, complete in this genome)
(1) L-Serine => O-Acetyl-L-serine. L-Serine + Acetyl-CoA <=> O-Acetyl-L-serine + CoA (R00586, EC 2.3.1.30). Catalysed by serine O-acetyltransferase: cysE (HmaOT1_07265).
(2) O-Acetyl-L-serine + Hydrogen sulfide => L-Cysteine. O-Acetyl-L-serine + Hydrogen sulfide <=> L-Cysteine + Acetate (R00897, EC 2.5.1.47). Catalysed by cysteine synthase: HmaOT1_15090, HmaOT1_08530.

## Dimethylsulfoniopropionate (DMSP) degradation, demethylation pathway, DMSP => methanethiol (module M00990, partly present)
(1) S,S-Dimethyl-beta-propiothetin => 3-(Methylthio)propanoate. Reaction R10333. No gene is listed for this step.
(2) 3-(Methylthio)propanoate => 3-(Methylthio)propanoyl-CoA. ATP + 3-(Methylthio)propanoate + CoA <=> AMP + Diphosphate + 3-(Methylthio)propanoyl-CoA (R10820, EC 6.2.1.44). Catalysed by 3-(methylthio)propionyl---CoA ligase: HmaOT1_13455, HmaOT1_10185.
(3) 3-(Methylthio)propanoyl-CoA => 3-(Methylthio)acryloyl-CoA. 3-(Methylthio)propanoyl-CoA + Acceptor <=> 3-(Methylthio)acryloyl-CoA + Reduced acceptor (R11130, EC 1.3.99.41). Catalysed by 3-(methylsulfanyl)propanoyl-CoA dehydrogenase: HmaOT1_03445, HmaOT1_11745.
(4) 3-(Methylthio)acryloyl-CoA => Methanethiol + Acetaldehyde. Reaction R10936. No gene is listed for this step.

## Further reactions
Sulfate <=> Adenylyl sulfate. ATP + Sulfate <=> Diphosphate + Adenylyl sulfate (R00529, EC 2.7.7.4). Catalysed by sulfate adenylyltransferase: HmaOT1_04765.
3'-Phosphoadenylyl sulfate => Sulfite. Thioredoxin + 3'-Phosphoadenylyl sulfate <=> Thioredoxin disulfide + Sulfite + Adenosine 3',5'-bisphosphate (R02021, EC 1.8.4.8). Catalysed by phosphoadenosine phosphosulfate reductase: HmaOT1_02155.
Sulfite <=> Hydrogen sulfide. Hydrogen sulfide + 3 NADP+ + 3 H2O <=> Sulfite + 3 NADPH + 3 H+ (R00858, EC 1.8.1.2). Catalysed by sulfite reductase (NADPH) hemoprotein beta-component: HmaOT1_02160.
3'-Phosphoadenylyl sulfate => Adenylyl sulfate. 3'-Phosphoadenylyl sulfate + H2O <=> Adenylyl sulfate + Orthophosphate (R00508, EC 3.1.3.7). Catalysed by 3'(2'), 5'-bisphosphate nucleotidase: cysQ (HmaOT1_03200).
O-Succinyl-L-homoserine + Hydrogen sulfide => Succinate + L-Homocysteine. O-Succinyl-L-homoserine + Hydrogen sulfide <=> L-Homocysteine + Succinate (R01288, EC 2.5.1.-). Catalysed by O-succinylhomoserine sulfhydrylase: metZ (HmaOT1_04630).
Thiosulfate => Sulfite. Thiosulfate + Cyanide ion <=> Sulfite + Thiocyanate (R01931, EC 2.8.1.1). Catalysed by thiosulfate/3-mercaptopyruvate sulfurtransferase: HmaOT1_00505, sseA (HmaOT1_04430), HmaOT1_18230.
L-Homoserine => O-Succinyl-L-homoserine. Succinyl-CoA + L-Homoserine <=> CoA + O-Succinyl-L-homoserine (R01777, EC 2.3.1.46). Catalysed by homoserine O-succinyltransferase/O-acetyltransferase: HmaOT1_07475.
Alkanesulfonate => Sulfite. Alkanesulfonate + Reduced FMN + Oxygen <=> Aldehyde + FMN + Sulfite + H2O (R07210, EC 1.14.14.5). Catalysed by alkanesulfonate monooxygenase: HmaOT1_14415, ssuD (HmaOT1_16200).
Methanesulfonic acid => Sulfite. Methanesulfonic acid + Reduced FMN + Oxygen <=> FMN + Sulfite + H2O + Formaldehyde (R10206, EC 1.14.14.34, 1.14.14.5). Catalysed by alkanesulfonate monooxygenase: HmaOT1_14415, ssuD.

## Other genes on the map
HmaOT1_07495: sulfate ABC transporter substrate-binding protein [K02048]
HmaOT1_06075: sulfate ABC transporter substrate-binding protein [K23163]
cysT (HmaOT1_07500): sulfate ABC transporter permease subunit CysT [K02046]
cysT (HmaOT1_06070): sulfate ABC transporter permease subunit CysT [K02046]
cysW (HmaOT1_07505): sulfate ABC transporter permease subunit CysW [K02047]
cysW (HmaOT1_06065): sulfate ABC transporter permease subunit CysW [K02047]
cysA (HmaOT1_07490): sulfate ABC transporter ATP-binding protein [K02045; EC 7.3.2.3]
cysA (HmaOT1_06060): sulfate ABC transporter ATP-binding protein [K02045; EC 7.3.2.3]
tauA (HmaOT1_14310): taurine ABC transporter substrate-binding protein [K15551]
HmaOT1_14300: ABC transporter permease subunit [K15552]
HmaOT1_14305: ABC transporter ATP-binding protein [K10831; EC 7.6.2.7]
HmaOT1_16195: aliphatic sulfonate ABC transporter substrate-binding protein [K15553]
HmaOT1_18545: ABC transporter substrate-binding protein [K15553]
HmaOT1_13825: transporter substrate-binding domain-containing protein [K15553]
HmaOT1_14410: ABC transporter substrate-binding protein [K15553]
HmaOT1_16205: ABC transporter permease subunit [K15554]
HmaOT1_18550: ABC transporter permease subunit [K15554]
HmaOT1_13815: ABC transporter permease [K15554]
HmaOT1_13820: ABC transporter permease [K15554]
HmaOT1_14405: ABC transporter permease [K15554]
HmaOT1_16210: ATP-binding cassette domain-containing protein [K15555; EC 7.6.2.14]
HmaOT1_18555: ABC transporter ATP-binding protein [K15555; EC 7.6.2.14]
HmaOT1_13810: ABC transporter ATP-binding protein [K15555; EC 7.6.2.14]
HmaOT1_14400: ABC transporter ATP-binding protein [K15555; EC 7.6.2.14]

## Modules complete in this genome
Cysteine biosynthesis, serine => cysteine (M00021)
